Organism: Secale cereale
Source: MapMan bin assignment (PLAZA 5.0)

Genes assigned to this bin (5):
GWHGASIY000468, GWHGASIY003416, GWHGASIY007629, GWHGASIY017018, GWHGASIY038195

MapMan bin: Protein modification > glycosylation > N-linked glycosylation > paucimannosidic N-glycan formation > beta-N-acetylhexosaminidase (HEXO)
Identifier: 18.1.1.7.1
Parent bin: Protein modification > glycosylation > N-linked glycosylation > paucimannosidic N-glycan formation
